EMBL GEMs Halomonas ilicicola DSM 19980: Reactions with no subsystem
Organism: Halomonas ilicicola DSM 19980
16 reactions and 10 genes.

1. Alcohol dehydrogenase (propanol), EC 1.1.1.202
   NAD+ + 1-Propanol <=> H+ + NADH + Propanal  (cytosol)
   Genes: WP_072819245.1

2. CYSS2, EC 2.5.1.47
   O-Acetyl-L-serine + Thiosulfate => Acetate + S-Sulfo-L-cysteine  (cytosol)
   Genes: WP_072824599.1

3. 3 hydroxyacyl CoA dehydratase  3 hydroxydodecanoyl CoA
   (S)-3-Hydroxydodecanoyl-CoA <=> H2O + Trans Dodec 2 enoyl CoA  (cytosol)
   Genes: WP_072818999.1

4. Glutaredoxin reductase, EC 1.8.4.2
   Glutaredoxin (oxidized) + 2 Reduced glutathione => Glutaredoxin (reduced) + Oxidized glutathione  (cytosol)
   Genes: WP_072821126.1 or WP_072822239.1

5. Glutathione peroxidase
   Oxidized glutathione + 2 H2O <=> 2 Reduced glutathione + Hydrogen peroxide  (extracellular space)
   Genes: WP_072819101.1

6. 3 hydroxyacyl CoA dehydrogenase  acetoacetyl CoA
   Acetoacetyl-CoA + H+ + NADH <=> NAD+ + S 3 Hydroxybutyryl CoA  (cytosol)
   Genes: WP_072819001.1

7. 3 hydroxyacyl CoA dehydratase  3 hydroxybutanoyl CoA
   S 3 Hydroxybutyryl CoA <=> Crotonoyl-CoA + H2O  (cytosol)
   Genes: WP_072818999.1

8. 3-ketoacyl-CoA thiolase, EC 2.3.1.9
   3-Oxohexanoyl-CoA + CoA => Acetyl-CoA + Butanoyl-CoA  (cytosol)
   Genes: WP_072820894.1 or WP_072821826.1

9. Hydroxymethylglutaryl CoA synthase (ir), EC 2.3.3.10
   Acetoacetyl-CoA + Acetyl-CoA + H2O => CoA + H+ + Hydroxymethylglutaryl CoA  (cytosol)

10. 3-ketoacyl-CoA thiolase, EC 2.3.1.9
   3-Oxooctanoyl-CoA + CoA => Acetyl-CoA + Hexanoyl-CoA (n-C6:0CoA)  (cytosol)
   Genes: WP_072820894.1

11. 3-ketoacyl-CoA thiolase, EC 2.3.1.9
   3-Oxodecanoyl-CoA + CoA => Acetyl-CoA + Octanoyl-CoA (n-C8:0CoA)  (cytosol)
   Genes: WP_072820894.1

12. 3-ketoacyl-CoA thiolase, EC 2.3.1.9
   3-Oxododecanoyl-CoA + CoA => Acetyl-CoA + Decanoyl-CoA (n-C10:0CoA)  (cytosol)
   Genes: WP_072820894.1

13. 3-ketoacyl-CoA thiolase, EC 2.3.1.9
   3-Oxotetradecanoyl-CoA + CoA => Acetyl-CoA + Dodecanoyl-CoA (n-C12:0CoA)  (cytosol)
   Genes: WP_072820894.1

14. 3-ketoacyl-CoA thiolase, EC 2.3.1.9
   3-Oxohexadecanoyl-CoA + CoA => Acetyl-CoA + Tetradecanoyl-CoA (n-C14:0CoA)  (cytosol)
   Genes: WP_072820894.1

15. Succinyldiaminopimelate transaminase, EC 2.6.1.17
   L-Glutamate + N-Succinyl-2-L-amino-6-oxoheptanedioate => 2-Oxoglutarate + N-Succinyl-LL-2,6-diaminoheptanedioate  (cytosol)
   Genes: WP_072824965.1

16. Biomass reaction
   0.000215957 10-Formyltetrahydrofolate + 0.497466 L-Alanine + 0.000215957 S-Adenosyl-L-methionine + 0.286451 L-Arginine + 0.233442 L-Asparagine + 0.233442 L-Aspartate + 52.4155 ATP + 0.00504062 Calcium + 0.00504062 Chloride + 0.000557809 CoA + 9.68419e-05 Co2+ + 0.129292 CTP + 0.000686609 Cu2+ + 0.0886878 L-Cysteine + 0.0253397 DATP + 0.0261638 DCTP + 0.0261638 DGTP + 0.0253397 DTTP + 0.000215957 FAD + 0.00650293 Fe2+ + 0.00756142 Fe3+ + 0.254849 L-Glutamine + 0.254849 L-Glutamate + 0.59329 Glycine + 0.208303 GTP + 47.0666 H2O + 0.0917461 L-Histidine + 0.281354 L-Isoleucine + 0.189029 Potassium + 0.436303 L-Leucine + 0.332324 L-Lysine + 0.148832 L-Methionine + 0.00840103 Magnesium + 0.000215957 5,10-Methylenetetrahydrofolate + 0.000669178 Mn2+ + 9.68419e-05 Menaquinol 8 + 0.00177318 NAD+ + 0.000432883 NADP+ + 0.179414 L-Phenylalanine + 0.214074 L-Proline + 0.000215957 Pyridoxal 5'-phosphate + 0.000215957 Riboflavin + 0.208977 L-Serine + 0.004201 Sulfate + 0.000215957 5,6,7,8-Tetrahydrofolate + 0.000215957 Thiamine diphosphate + 0.245675 L-Threonine + 0.0550478 L-Tryptophan + 0.133541 L-Tyrosine + 0.0968419 Undecaprenyl-diphospho-N-acetylmuramoyl-(N-acetylglucosamine)-L-ala-D-glu-meso-2,6-diaminopimeloyl-D-ala-D-ala + 0.139553 UTP + 0.409798 L-Valine + 0.000330231 Zinc => 52.2462 ADP + 52.2462 H+ + 52.242 Phosphate + 0.749462 Diphosphate  (cytosol)

Genes: WP_072819245.1, WP_072824599.1, WP_072818999.1, WP_072821126.1, WP_072822239.1, WP_072819101.1, WP_072819001.1, WP_072820894.1, WP_072821826.1, WP_072824965.1